# Cytoskeleton organisation > microtubular network > microtubule dynamics > cortical microtubule organisation

Organism: Lotus japonicus
Source: MapMan bin assignment (PLAZA 5.0)

Cytoskeleton organisation > microtubular network > microtubule dynamics > cortical microtubule organisation > Exocyst complex recruiting factor (VETH) (2):
- Lj1g0018918
- Lj4g0021514

Cytoskeleton organisation > microtubular network > microtubule dynamics > cortical microtubule organisation > regulatory protein (CORD) (6):
Lj3g0014114, Lj3g0019803, Lj2g0021682, Lj1g0025180, Lj3g0012404, Lj4g0018297

Cytoskeleton organisation > microtubular network > microtubule dynamics > cortical microtubule organisation > regulatory protein (IPGA) (2):
- Lj4g0012403
- Lj6g0010625

Identifier: 20.1.5.4
Parent bin: Cytoskeleton organisation > microtubular network > microtubule dynamics
Child terms with annotated genes: Cytoskeleton organisation > microtubular network > microtubule dynamics > cortical microtubule organisation > Exocyst complex recruiting factor (VETH) (2); Cytoskeleton organisation > microtubular network > microtubule dynamics > cortical microtubule organisation > regulatory protein (CORD) (6); Cytoskeleton organisation > microtubular network > microtubule dynamics > cortical microtubule organisation > regulatory protein (IPGA) (2)
